# Coenzyme metabolism > phylloquinone biosynthesis > 2-phytyl-1,4-naphthoquinone methyltransferase (MenG)

Organism: Digitaria exilis
Source: MapMan bin assignment (PLAZA 5.0)

Genes assigned to this bin (2):
- MENG
- Dexi7B01G0012680

Identifier: 7.14.8
Parent bin: Coenzyme metabolism > phylloquinone biosynthesis
